# Gap junction - Acanthisitta chloris (rifleman)
KEGG pathway achl04540
Organism: Acanthisitta chloris (rifleman) (Eukaryotes > Animals > Birds > Passeriformes)
Derived from the reference map by orthology, which does not show that the pathway is active here.
Class: Cellular Processes > Cellular community - eukaryotes

Interactions and regulation (reference wiring, genes placed by orthology):
- Key: -> activation, -| inhibition, => induced expression, =| repressed expression, --- binding, -+- dissociation, ..> indirect effect, -/- lost interaction, ... state change.
- LPAR1 is linked to 1-Acyl-sn-glycerol 3-phosphate (relation type not given)
- LPAR1 -> 103798343 [GNAI]/103801371 [GNAI]
- GJA1 --- GJA1
- GJA1/GJD2 --- GJA1/GJD2

Genes:
- GJA1 (103797264): gap junction alpha-1 protein [K07372]
- GJD2 (103799302): gap junction delta-2 protein [K07373]
- LPAR1 (103803670): lysophosphatidic acid receptor 1 [K04289]
- 103798343: guanine nucleotide-binding protein G(i) subunit alpha-2 [K04630]
- 103801371: guanine nucleotide-binding protein G(i) subunit alpha-1 [K04630]
- PDGFA (103808525): platelet-derived growth factor subunit [K04359]
- PDGFB (103809800): platelet-derived growth factor subunit [K17386]
- PDGFC (103806982): platelet-derived growth factor [K05450]
